ATP7B
Organism: Homo sapiens

Predicted complexes listed under this subunit:
1. ATP7B, P2RY2 [hu.MAP3]
2. TMEM223, ATP7B [hu.MAP3]